Fatty acid biosynthesis in Streptomyces viridochromogenes DSM 40736

Class: Lipid metabolism. Proteins placed by automatic annotation (unreviewed entries).

Member: beta-ketoacyl-[acyl-carrier-protein] synthase III (EC 2.3.1.180). Genes: fabH (SSQG_06553, D9X5Q4), fabH (SSQG_02357, D9X6F0)
  malonyl-[ACP] + acetyl-CoA + H(+) = 3-oxobutanoyl-[ACP] + CO2 + CoA [RHEA:12080]
Member: 3-oxoacyl-[acyl-carrier-protein] reductase (EC 1.1.1.100). Genes: SSQG_01713 (D9WZL3)
  a (3R)-hydroxyacyl-[ACP] + NADP(+) = a 3-oxoacyl-[ACP] + NADPH + H(+) [RHEA:17397]
Member: beta-ketoacyl-[acyl-carrier-protein] synthase I (EC 2.3.1.41); beta-ketoacyl-[acyl-carrier-protein] synthase II (EC 2.3.1.179). Genes: SSQG_02359 (D9X6F2)
  a fatty acyl-[ACP] + malonyl-[ACP] + H(+) = a 3-oxoacyl-[ACP] + holo-[ACP] + CO2 [RHEA:22836]
  (9Z)-hexadecenoyl-[ACP] + malonyl-[ACP] + H(+) = 3-oxo-(11Z)-octadecenoyl-[ACP] + holo-[ACP] + CO2 [RHEA:55040]
Other members. Genes: acpP (SSQG_02358, D9X6F1)
